# Glycolysis / Gluconeogenesis - Eutypa lata
KEGG pathway ela00010
Organism: Eutypa lata (Eukaryotes > Fungi > Ascomycetes > Sordariomycetes)
Derived from the reference map by orthology, which does not show that the pathway is active here.
Class: Metabolism > Carbohydrate metabolism

Glycolysis is the process of converting glucose into pyruvate and generating small amounts of ATP (energy) and NADH (reducing power). It is a central pathway that produces important precursor metabolites: six-carbon compounds of glucose-6P and fructose-6P and three-carbon compounds of glycerone-P, glyceraldehyde-3P, glycerate-3P, phosphoenolpyruvate, and pyruvate. Acetyl-CoA, another important precursor metabolite, is produced by oxidative decarboxylation of pyruvate. When the enzyme genes of this pathway are examined in completely sequenced genomes, the reaction steps of three-carbon compounds from glycerone-P to pyruvate form a conserved core module, which is found in almost all organisms and which sometimes contains operon structures in bacterial genomes. Gluconeogenesis is a synthesis pathway of glucose from noncarbohydrate precursors. It is essentially a reversal of glycolysis with minor variations of alternative paths.

Glycolysis (Embden-Meyerhof pathway), glucose => pyruvate (module M00001, complete in this genome)
(1) alpha-D-Glucose => alpha-D-Glucose 6-phosphate. ATP + alpha-D-Glucose <=> ADP + alpha-D-Glucose 6-phosphate (R01786, EC 2.7.1.1). Catalysed by hexokinase: UCREL1_5434, UCREL1_8018, UCREL1_8535, UCREL1_9027.
(2) alpha-D-Glucose 6-phosphate <=> D-Fructose 6-phosphate (R13199, EC 5.3.1.9). Catalysed by glucose-6-phosphate isomerase: UCREL1_9305.
(3) D-Fructose 6-phosphate => D-Fructose 1,6-bisphosphate. ATP + D-Fructose 6-phosphate <=> ADP + D-Fructose 1,6-bisphosphate (R00756, EC 2.7.1.11). Catalysed by 6-phosphofructokinase 1: UCREL1_7894.
(4) D-Fructose 1,6-bisphosphate <=> Glycerone phosphate + D-Glyceraldehyde 3-phosphate (R01068, EC 4.1.2.13). Catalysed by fructose-bisphosphate aldolase, class II: UCREL1_2270, UCREL1_3713, UCREL1_3870, UCREL1_9086.
(5) Glycerone phosphate <=> D-Glyceraldehyde 3-phosphate. D-Glyceraldehyde 3-phosphate <=> Glycerone phosphate (R01015, EC 5.3.1.1). Catalysed by triosephosphate isomerase (TIM): UCREL1_8308, UCREL1_9083.
(6) D-Glyceraldehyde 3-phosphate <=> 3-Phospho-D-glyceroyl phosphate. D-Glyceraldehyde 3-phosphate + Orthophosphate + NAD+ <=> 3-Phospho-D-glyceroyl phosphate + NADH + H+ (R01061, EC 1.2.1.12). Catalysed by glyceraldehyde 3-phosphate dehydrogenase (phosphorylating): UCREL1_6357.
(7) 3-Phospho-D-glyceroyl phosphate <=> 3-Phospho-D-glycerate. ATP + 3-Phospho-D-glycerate <=> ADP + 3-Phospho-D-glyceroyl phosphate (R01512, EC 2.7.2.3). Catalysed by phosphoglycerate kinase: UCREL1_4443.
(8) 3-Phospho-D-glycerate <=> 2-Phospho-D-glycerate. 2-Phospho-D-glycerate <=> 3-Phospho-D-glycerate (R01518, EC 5.4.2.12). Catalysed by 2,3-bisphosphoglycerate-independent phosphoglycerate mutase: UCREL1_7434.
(9) 2-Phospho-D-glycerate <=> Phosphoenolpyruvate. 2-Phospho-D-glycerate <=> Phosphoenolpyruvate + H2O (R00658, EC 4.2.1.11). Catalysed by enolase 1/2/3: UCREL1_4680.
(10) Phosphoenolpyruvate => Pyruvate. ATP + Pyruvate <=> ADP + Phosphoenolpyruvate (R00200, EC 2.7.1.40). Catalysed by pyruvate kinase: UCREL1_1553.

Gluconeogenesis, oxaloacetate => fructose-6P (module M00003, complete in this genome)
(1) Oxaloacetate => Phosphoenolpyruvate. ATP + Oxaloacetate <=> ADP + Phosphoenolpyruvate + CO2 (R00341, EC 4.1.1.49). Catalysed by phosphoenolpyruvate carboxykinase (ATP): UCREL1_10072.
(2) Phosphoenolpyruvate <=> 2-Phospho-D-glycerate. Reaction R00658 (UCREL1_4680), as in step 9 of module M00001.
(3) 2-Phospho-D-glycerate <=> 3-Phospho-D-glycerate. Reaction R01518 (UCREL1_7434), as in step 8 of module M00001.
(4) 3-Phospho-D-glycerate <=> 3-Phospho-D-glyceroyl phosphate. Reaction R01512 (UCREL1_4443), as in step 7 of module M00001.
(5) 3-Phospho-D-glyceroyl phosphate <=> D-Glyceraldehyde 3-phosphate. Reaction R01061 (UCREL1_6357), as in step 6 of module M00001.
(6) D-Glyceraldehyde 3-phosphate <=> Glycerone phosphate. Reaction R01015 (UCREL1_8308, UCREL1_9083), as in step 5 of module M00001.
(7) Glycerone phosphate + D-Glyceraldehyde 3-phosphate <=> D-Fructose 1,6-bisphosphate. Reaction R01068 (UCREL1_2270, UCREL1_3713, UCREL1_3870, UCREL1_9086), as in step 4 of module M00001.
(8) D-Fructose 1,6-bisphosphate => D-Fructose 6-phosphate. D-Fructose 1,6-bisphosphate + H2O <=> D-Fructose 6-phosphate + Orthophosphate (R00762, EC 3.1.3.11). Catalysed by fructose-1,6-bisphosphatase I: UCREL1_5939.

Pyruvate oxidation, pyruvate => acetyl-CoA (module M00307, complete in this genome)
(1) Pyruvate + Thiamin diphosphate => 2-(alpha-Hydroxyethyl)thiamine diphosphate. Pyruvate + Thiamin diphosphate <=> 2-(alpha-Hydroxyethyl)thiamine diphosphate + CO2 (R00014, EC 1.2.4.1, 4.1.1.1). Catalysed by pyruvate dehydrogenase E1 component subunit alpha: UCREL1_10520; pyruvate dehydrogenase E1 component subunit beta: UCREL1_1696; pyruvate decarboxylase: UCREL1_6617, UCREL1_9694.
(2) 2-(alpha-Hydroxyethyl)thiamine diphosphate + Enzyme N6-(lipoyl)lysine <=> [Dihydrolipoyllysine-residue acetyltransferase] S-acetyldihydrolipoyllysine + Thiamin diphosphate (R03270, EC 1.2.4.1). Catalysed by pyruvate dehydrogenase E1 component subunit alpha: UCREL1_10520; pyruvate dehydrogenase E1 component subunit beta: UCREL1_1696.
(3) [Dihydrolipoyllysine-residue acetyltransferase] S-acetyldihydrolipoyllysine <=> Acetyl-CoA + Enzyme N6-(dihydrolipoyl)lysine. Acetyl-CoA + Enzyme N6-(dihydrolipoyl)lysine <=> CoA + [Dihydrolipoyllysine-residue acetyltransferase] S-acetyldihydrolipoyllysine (R02569, EC 2.3.1.12). Catalysed by pyruvate dehydrogenase E2 component (dihydrolipoyllysine-residue acetyltransferase): UCREL1_5755.
Alternative to steps 1-3: Pyruvate => Acetyl-CoA. Pyruvate + CoA + NAD+ <=> Acetyl-CoA + CO2 + NADH + H+ (R00209, EC 1.2.1.104). Catalysed by pyruvate dehydrogenase E1 component subunit alpha: UCREL1_10520; pyruvate dehydrogenase E1 component subunit beta: UCREL1_1696; dihydrolipoyl dehydrogenase: UCREL1_3410; pyruvate dehydrogenase E2 component (dihydrolipoyllysine-residue acetyltransferase): UCREL1_5755.
(4) Enzyme N6-(dihydrolipoyl)lysine <=> Enzyme N6-(lipoyl)lysine. Enzyme N6-(dihydrolipoyl)lysine + NAD+ <=> Enzyme N6-(lipoyl)lysine + NADH + H+ (R07618, EC 1.8.1.4). Catalysed by dihydrolipoyl dehydrogenase: UCREL1_3410.

Further reactions
alpha-D-Glucose <=> beta-D-Glucose (R01602, EC 5.1.3.3). Catalysed by aldose 1-epimerase: UCREL1_1239, UCREL1_3208, UCREL1_7424.
beta-D-Glucose => beta-D-Glucose 6-phosphate. ATP + beta-D-Glucose <=> ADP + beta-D-Glucose 6-phosphate (R01600, EC 2.7.1.1). Catalysed by hexokinase: UCREL1_5434, UCREL1_8018, UCREL1_8535, UCREL1_9027.
alpha-D-Glucose 6-phosphate <=> beta-D-Glucose 6-phosphate (R02739, EC 5.1.3.15, 5.3.1.9). Catalysed by glucose-6-phosphate 1-epimerase: UCREL1_967; glucose-6-phosphate isomerase: UCREL1_9305.
alpha-D-Glucose 6-phosphate <=> beta-D-Fructose 6-phosphate (R02740, EC 5.3.1.9). Catalysed by glucose-6-phosphate isomerase: UCREL1_9305.
Acetate => Acetyl-CoA. ATP + Acetate + CoA <=> AMP + Diphosphate + Acetyl-CoA (R00235, EC 6.2.1.1). Catalysed by acetyl-CoA synthetase: UCREL1_11695.
2-(alpha-Hydroxyethyl)thiamine diphosphate => Acetaldehyde. Acetaldehyde + Thiamin diphosphate <=> 2-(alpha-Hydroxyethyl)thiamine diphosphate (R00755, EC 4.1.1.1). Catalysed by pyruvate decarboxylase: UCREL1_6617, UCREL1_9694.
Acetaldehyde <=> Acetate. Acetaldehyde + NAD+ + H2O <=> Acetate + NADH + H+ (R00710, EC 1.2.1.3). Catalysed by aldehyde dehydrogenase (NAD+): UCREL1_10039, UCREL1_10809, UCREL1_1222, UCREL1_1407, UCREL1_1700, UCREL1_4526, UCREL1_4791, UCREL1_8113.
Ethanol <=> Acetaldehyde. Ethanol + NADP+ <=> Acetaldehyde + NADPH + H+ (R00746, EC 1.1.1.2). Catalysed by alcohol dehydrogenase (NADP+): UCREL1_10379, UCREL1_1649, UCREL1_2268, UCREL1_3804, UCREL1_4311, UCREL1_5217, UCREL1_5505, UCREL1_9851.
Ethanol <=> Acetaldehyde. Ethanol + NAD+ <=> Acetaldehyde + NADH + H+ (R00754, EC 1.1.1.1). Catalysed by S-(hydroxymethyl)glutathione dehydrogenase / alcohol dehydrogenase: UCREL1_7949; alcohol dehydrogenase, propanol-preferring: UCREL1_3070, UCREL1_4727, UCREL1_8400, UCREL1_8906.
D-Glucose 1-phosphate <=> alpha-D-Glucose 6-phosphate (R00959, EC 5.4.2.2). Catalysed by phosphoglucomutase: UCREL1_9560.

Compounds on the reference map, across all species
Pyruvate; Acetyl-CoA; D-Glucose; Acetate; Oxaloacetate; Thiamin diphosphate; Phosphoenolpyruvate; Acetaldehyde; D-Fructose 6-phosphate; D-Glucose 1-phosphate; Glycerone phosphate; D-Glyceraldehyde 3-phosphate; (S)-Lactate; 3-Phospho-D-glycerate; beta-D-Glucose; 3-Phospho-D-glyceroyl phosphate; alpha-D-Glucose; D-Fructose 1,6-bisphosphate; Ethanol; 2-Phospho-D-glycerate; alpha-D-Glucose 6-phosphate; 2,3-Bisphospho-D-glycerate; beta-D-Glucose 6-phosphate; Salicin; 2-(alpha-Hydroxyethyl)thiamine diphosphate; Arbutin; Arbutin 6-phosphate; Salicin 6-phosphate; Enzyme N6-(lipoyl)lysine; Enzyme N6-(dihydrolipoyl)lysine; [Dihydrolipoyllysine-residue acetyltransferase] S-acetyldihydrolipoyllysine

Modules complete in this genome
Glycolysis, core module involving three-carbon compounds (M00002)
Gluconeogenesis, oxaloacetate => fructose-6P (M00003)
Glycolysis (Embden-Meyerhof pathway), glucose => pyruvate (M00001)
Pyruvate oxidation, pyruvate => acetyl-CoA (M00307)

Related pathways
Citrate cycle (TCA cycle); Pentose phosphate pathway; Starch and sucrose metabolism; Pyruvate metabolism; Propanoate metabolism; Carbon fixation by Calvin cycle
